# Carbohydrate metabolism > oligosaccharide metabolism > stachyose synthase

Organism: Glycine max
Source: MapMan bin assignment (MapMan store resource 533)

Genes assigned to this bin (1):
- STS (stachyose synthase)

Identifier: 3.4.4
Parent bin: Carbohydrate metabolism > oligosaccharide metabolism
